Valine, leucine and isoleucine degradation in Bacillus chagannorensis DSM 18086
Subsystem of EMBL GEMs Bacillus chagannorensis DSM 18086, a genome-scale metabolic model of Bacillus chagannorensis DSM 18086. It holds 7 reactions and 9 genes.
The model file names no subsystems; reactions are grouped by the subsystem or pathway that their identifiers have in BiGG, VMH, KEGG or MetaCyc, so a group may be only a fragment of its pathway.

reaction | equation | compartment | EC | gene rule | PMID
ECOAH12: 3-hydroxyacyl-CoA dehydratase (3-hydroxyisobutyryl-CoA) (mitochondria) | H2O + 2-Methylprop-2-enoyl-CoA -> (S)-3-Hydroxyisobutyryl-CoA | cytosol | 4.2.1.17 | - | -
ECOAH9ir: 2 Methylprop 2 enoyl CoA  2 Methylbut 2 enoyl CoA | H2O + Trans-2-Methylbut-2-enoyl-CoA <-> (S)-3-Hydroxy-2-methylbutyryl-CoA | cytosol | 4.2.1.17 | WP_026697259.1 or WP_051287949.1 | -
HACD9: 3 hydroxyacyl CoA dehydrogenase  2 Methylacetoacetyl CoA | NAD+ + (S)-3-Hydroxy-2-methylbutyryl-CoA <-> H+ + NADH + 2-Methyl-3-acetoacetyl-CoA | cytosol | 1.1.1.35 | WP_026697625.1 | -
MACCOAT: 2-Methylacetyl-CoA thiolase | CoA + 2-Methyl-3-acetoacetyl-CoA -> Acetyl-CoA + Propanoyl-CoA | cytosol | 2.3.1.9 | WP_026697624.1 or WP_026698854.1 | -
OIVD1r: 2-oxoisovalerate dehydrogenase (acylating; 4-methyl-2-oxopentaoate) | 4-Methyl-2-oxopentanoate + CoA + NAD+ -> CO2 + NADH + Isovaleryl-CoA | cytosol | 1.2.1.25 | WP_026696629.1 and WP_026696630.1 and WP_026696632.1 and WP_084406096.1 | -
OIVD2: 2-oxoisovalerate dehydrogenase (acylating; 3-methyl-2-oxobutanoate) | 3-Methyl-2-oxobutanoate + CoA + NAD+ -> CO2 + NADH + Isobutyryl-CoA | cytosol | 1.2.1.25 | WP_026696629.1 and WP_026696630.1 and WP_026696632.1 and WP_084406096.1 | -
OIVD3: 2-oxoisovalerate dehydrogenase (acylating; 3-methyl-2-oxopentanoate) | (S)-3-Methyl-2-oxopentanoate + CoA + NAD+ -> CO2 + NADH + 2-Methylbutanoyl-CoA | cytosol | 1.2.1.25 | WP_026696629.1 and WP_026696630.1 and WP_026696632.1 and WP_084406096.1 | -

Genes: WP_026697259.1, WP_051287949.1, WP_026697625.1, WP_026697624.1, WP_026698854.1, WP_026696629.1, WP_026696630.1, WP_026696632.1, WP_084406096.1